Coenzyme metabolism > iron-sulfur cluster assembly machinery > plastidial SUF system > transfer phase > scaffold protein (HCF101)
Gossypium hirsutum, MapMan bin assignment (PLAZA 5.0)

Identifier: 7.11.1.2.3
Parent bin: Coenzyme metabolism > iron-sulfur cluster assembly machinery > plastidial SUF system > transfer phase

Genes assigned to this bin (3):
- Gohir.A05G021400
- Gohir.D05G022766
- Gohir.D05G022900
